Organism: Setaria italica
Source: PlantRegMap
Method: promoter motif matches that lie in conserved elements or pass the FunTFBS conservation filter

Targets with a functional binding site (FunTFBS) (24):
Seita.5G401600, Seita.9G024300, Seita.9G409400, Seita.3G386700, Seita.1G094800, Seita.1G278500, Seita.9G536300, Seita.5G221900, Seita.5G260500, Seita.9G302900, Seita.5G056300, Seita.9G536200, Seita.7G297200, Seita.7G023400, Seita.9G022400, Seita.3G367300, Seita.2G272400, Seita.1G094900, Seita.6G204300, Seita.2G422800, Seita.8G210000, Seita.6G213300, Seita.2G262800, Seita.1G059900

Targets with a motif in a conserved element (74):
Seita.1G054000, Seita.1G087400, Seita.1G188700, Seita.1G220600, Seita.1G257300, Seita.1G275300, Seita.1G279900, Seita.1G309600, Seita.2G062600, Seita.2G153000, Seita.2G259800, Seita.2G259900, Seita.2G268300, Seita.2G286100, Seita.2G300800, Seita.2G372800, Seita.2G376700, Seita.2G418400, Seita.3G005300, Seita.3G081100, Seita.3G160800, Seita.3G196200, Seita.3G214700, Seita.3G217200, Seita.3G249800,
Seita.3G335600, Seita.3G386800, Seita.4G003300, Seita.4G003400, Seita.4G017100, Seita.4G057800, Seita.4G057900, Seita.4G223000, Seita.4G229300, Seita.4G240800, Seita.4G271300, Seita.5G023200, Seita.5G025600, Seita.5G075100, Seita.5G116600, Seita.5G122100, Seita.5G135600, Seita.5G147200, Seita.5G231800, Seita.5G258300, Seita.5G353000, Seita.5G395500, Seita.5G407000, Seita.5G415200, Seita.5G415900,
Seita.5G442200, Seita.6G129600, Seita.6G165400, Seita.6G194100, Seita.6G228300, Seita.6G231100, Seita.7G201400, Seita.7G266000, Seita.8G060100, Seita.8G060900, Seita.9G050900, Seita.9G060800, Seita.9G068300, Seita.9G080200, Seita.9G158100, Seita.9G158200, Seita.9G406800, Seita.9G408800, Seita.9G421300, Seita.9G448500, Seita.9G478700, Seita.9G482800, Seita.9G535900, Seita.9G545200

Regulon: Seita.6G192000 targets
